A KEGG organism pathway
Organism: Bacillaceae bacterium IKA-2 (Prokaryotes > Bacteria > Bacilli > unclassified Bacillaceae)
Projected from a reference pathway through KEGG orthologs, so not all of it need apply to this organism.
Only part of this genome's gene assignments is listed here.

Genes:
- ligD (RJD24_11965): bifunctional non-homologous end joining protein LigD [K01971; EC 6.5.1.1]
- ligD (RJD24_11970): bifunctional non-homologous end joining protein LigD [K01971; EC 6.5.1.1]

The pathway described above: Non-homologous end-joining - Bacillaceae bacterium IKA-2
KEGG pathway bbam03450
Class: Genetic Information Processing > Replication and repair
